# Amino acid metabolism > biosynthesis > aspartate family > aspartate-derived amino acids > methionine > salvage pathway > methylthioribose kinase (MTK)

Organism: Lolium perenne
Source: MapMan bin assignment (PLAZA 5.0)

Genes assigned to this bin (1):
- V3.Lp_chr2_0G23984

Identifier: 4.1.2.2.6.4.2
Parent bin: Amino acid metabolism > biosynthesis > aspartate family > aspartate-derived amino acids > methionine > salvage pathway
